MapMan bin: RNA biosynthesis > organelle machinery > transcriptional regulation > basal transcription factor (Sigma)
Species: Trochodendron aralioides
Database: MapMan bin assignment (PLAZA 5.0)
Identifier: 15.6.2.1
Parent bin: RNA biosynthesis > organelle machinery > transcriptional regulation

Genes assigned to this bin (9):
TAR374G0350, TAR374G1373, TAR375G0320, TAR375G1058, TAR623G0298, TAR623G0345, TAR629G0464, TAR636G1999, TAR636G2083
